KDO(2)-lipid A biosynthesis in Deefgea piscis

Class: Glycolipid biosynthesis. Proteins placed by automatic annotation (unreviewed entries).

Other members. Genes: acpP (HQN60_03110, A0A6M8SR68)
